Tricarboxylic acid cycle in Habropoda laboriosa

Class: Carbohydrate metabolism. Proteins placed by automatic annotation (unreviewed entries).

Sub-pathway: isocitrate from oxaloacetate
Step 1 of 2: citrate synthase (unknown stereospecificity) (EC 2.3.3.16); citrate (Si)-synthase (EC 2.3.3.1). Genes: WH47_12516 (A0A0L7R018)
  oxaloacetate + acetyl-CoA + H2O = citrate + CoA + H(+) [RHEA:16845]
Step 2 of 2: aconitate hydratase (EC 4.2.1.3). Genes: WH47_04290 (A0A0L7QQW8)
  citrate = D-threo-isocitrate [RHEA:10336]

Sub-pathway: succinate from succinyl-CoA (ligase route)
Step 1 of 1: succinate--CoA ligase (ADP-forming) (EC 6.2.1.5); succinate--CoA ligase (GDP-forming) (EC 6.2.1.4). Genes: WH47_05206 (A0A0L7QU78), WH47_08176 (A0A0L7RGD4)
  succinate + ATP + CoA = succinyl-CoA + ADP + phosphate [RHEA:17661]
  GTP + succinate + CoA = succinyl-CoA + GDP + phosphate [RHEA:22120]

Sub-pathway: fumarate from succinate (eukaryal route)
Step 1 of 1: succinate dehydrogenase (EC 1.3.5.1). Genes: WH47_07830 (A0A0L7QPB5), WH47_07832 (A0A0L7QPJ1), WH47_07695 (A0A0L7QPK0), WH47_12630 (A0A0L7R7H7)
  a quinone + succinate = fumarate + a quinol [RHEA:40523]

Not placed at a step:
Other members. Genes: WH47_03584 (A0A0L7RIE0)
